Lysine degradation in unclassified Lachnospiraceae (metagenomic species pangenome msp_0382)
Subsystem of Gut microbiome atlas model msp_0382, a genome-scale metabolic model of unclassified Lachnospiraceae (metagenomic species pangenome msp_0382). It holds 4 reactions.
The model file names no subsystems; reactions are grouped by the subsystem or pathway that their identifiers have in BiGG, VMH, KEGG or MetaCyc, so a group may be only a fragment of its pathway.

1. L-Lysine 2,3-aminomutase (rxn00321), EC 5.4.3.2
   L-Lysine <-> L-beta-Lysine  (cytosol)

2. L-Lysine carboxy-lyase (rxn00322), EC 4.1.1.18
   L-Lysine + H+ -> CO2 + Cadaverine  (cytosol)

3. 4-Trimethylammoniobutanal:NAD+ 1-oxidoreductase (rxn02350), EC 1.2.1.3, 1.2.1.47
   H2O + NAD + 4-Trimethylammoniobutanal -> NADH + 2 H+ + gamma-butyrobetaine  (cytosol)

4. 5,10-Methylenetetrahydrofolate:glycine hydroxymethyltransferase (rxn02351), EC 2.1.2.1, 4.1.2.-
   Glycine + 4-Trimethylammoniobutanal <-> 3-Hydroxy-N6,N6,N6-trimethyl-L-lysine  (cytosol)